Organism: Rattus norvegicus (translated from human by orthology)
Evidence: text mining, prediction, high-throughput screens or automatic expansion of pathway diagrams; not curated as such by hand

Text-mined or predicted regulation:
- Transcription factors without a cited paper, each regulates transcription of [this gene product]: A0A8I5ZMQ8, Egr1, Ets1, Fos, Tfap2c [PAZAR, DoRothEA confidence D]; A6HTZ6, Polr3a, Yy1 [ENCODE-proximal]; Nfyb [ReMap, DoRothEA confidence D]

Target: Imp4
Identifier: Q5PQR5
Protein name: U3 small nucleolar ribonucleoprotein protein IMP4